FAD biosynthesis in Streptomyces nodosus

Class: Cofactor biosynthesis. Proteins placed by automatic annotation (unreviewed entries).

Sub-pathway: FAD from FMN
Step 1 of 1: FAD synthase (EC 2.7.7.2); riboflavin kinase (EC 2.7.1.26). Genes: SNOD_24270 (A0A0B5DRV8)
  FMN + ATP + H(+) = FAD + diphosphate [RHEA:17237]
  riboflavin + ATP = FMN + ADP + H(+) [RHEA:14357]
